Tetrahydrofolate interconversion in Orlajensenia leifsoniae

Class: One-carbon metabolism. Proteins placed by automatic annotation (unreviewed entries).

Member: glycine hydroxymethyltransferase (EC 2.1.2.1). Genes: glyA (E4M00_02070, A0A4Y9R5W6)
  (6R)-5,10-methylene-5,6,7,8-tetrahydrofolate + glycine + H2O = (6S)-5,6,7,8-tetrahydrofolate + L-serine [RHEA:15481]
Member: methylenetetrahydrofolate reductase (NADH) (EC 1.5.1.54); methylenetetrahydrofolate reductase [NAD(P)H] (EC 1.5.1.20). Genes: E4M00_13195 (A0A4Y9QZQ3)
  (6S)-5-methyl-5,6,7,8-tetrahydrofolate + NAD(+) = (6R)-5,10-methylene-5,6,7,8-tetrahydrofolate + NADH + H(+) [RHEA:19821]
Member: methenyltetrahydrofolate cyclohydrolase (EC 3.5.4.9); methylenetetrahydrofolate dehydrogenase (NADP(+)) (EC 1.5.1.5). Genes: folD (E4M00_02065, A0A4Y9R8S5)
  (6R)-5,10-methenyltetrahydrofolate + H2O = (6R)-10-formyltetrahydrofolate + H(+) [RHEA:23700]
  (6R)-5,10-methylene-5,6,7,8-tetrahydrofolate + NADP(+) = (6R)-5,10-methenyltetrahydrofolate + NADPH [RHEA:22812]
